Gluconeogenesis in Texcoconibacillus texcoconensis

Class: Carbohydrate biosynthesis. Proteins placed by automatic annotation (unreviewed entries).

Member: glucose-6-phosphate isomerase (EC 5.3.1.9). Genes: pgi (HNQ41_000996, A0A840QN90)
  alpha-D-glucose 6-phosphate = beta-D-fructose 6-phosphate [RHEA:11816]
Member: triose-phosphate isomerase (EC 5.3.1.1). Genes: tpiA (HNQ41_001649, A0A840QPW3)
  D-glyceraldehyde 3-phosphate = dihydroxyacetone phosphate [RHEA:18585]
Member: phosphoenolpyruvate carboxykinase (ATP) (EC 4.1.1.49). Genes: pckA (HNQ41_000967, A0A840QNA5), pckA (HNQ41_001222, A0A840QNW1)
  oxaloacetate + ATP = phosphoenolpyruvate + ADP + CO2 [RHEA:18617]
Member: L-serine ammonia-lyase (EC 4.3.1.17). Genes: HNQ41_000258 (A0A840QL81)
  L-serine = pyruvate + NH4(+) [RHEA:19169]
